Organism: Equus caballus

Ligands in cell-cell communication lists:
MDK: listed by ConnectomeDB2025; inferred from the human pair; PMID 36178190
PTN: listed by ConnectomeDB2025; inferred from the human pair; PMID 36178190
TAFA2: listed by ConnectomeDB2025; inferred from the human pair; PMID 36178190
TAFA5: listed by ConnectomeDB2025; inferred from the human pair; PMID 36178190

Receptor: RNF167